MapMan bin: Protein homeostasis > ubiquitin-proteasome system > ubiquitin-fold protein conjugation > ubiquitin conjugation (ubiquitylation) > ubiquitin-ligase E3 activities > RING-domain E3 ligase activities > RING-v-class E3 ligase
Species: Ananas comosus
Database: MapMan bin assignment (PLAZA 5.0)
Identifier: 19.2.2.1.4.3.4
Parent bin: Protein homeostasis > ubiquitin-proteasome system > ubiquitin-fold protein conjugation > ubiquitin conjugation (ubiquitylation) > ubiquitin-ligase E3 activities > RING-domain E3 ligase activities

Genes assigned to this bin (9):
- Aco021250
- Aco001947
- Aco014082
- Aco030156
- LOC109708937 (uncharacterized LOC109708937)
- Aco009607
- LOC109706211 (uncharacterized LOC109706211)
- Aco004146
- Aco011395
